A KEGG organism pathway
Organism: Kocuria rosea (Prokaryotes > Bacteria > Actinomycetota > Kocuria)
The steps and any description are KEGG's general ones. This genome's genes are matched to them by orthology.

Reaction sequence 1
1) D-Fructose 6-phosphate => D-Glucosamine 6-phosphate. L-Glutamine + D-Fructose 6-phosphate <=> L-Glutamate + D-Glucosamine 6-phosphate (R00768, EC 2.6.1.16). Catalysed by glutamine---fructose-6-phosphate transaminase (isomerizing): glmS (EQG70_06000).
2) D-Glucosamine 6-phosphate <=> alpha-D-Glucosamine 1-phosphate. alpha-D-Glucosamine 1-phosphate <=> D-Glucosamine 6-phosphate (R02060, EC 5.4.2.10). Catalysed by phosphoglucosamine mutase: EQG70_05970.
3) alpha-D-Glucosamine 1-phosphate => N-Acetyl-alpha-D-glucosamine 1-phosphate. Acetyl-CoA + alpha-D-Glucosamine 1-phosphate <=> CoA + N-Acetyl-alpha-D-glucosamine 1-phosphate (R05332, EC 2.3.1.157). Catalysed by bifunctional UDP-N-acetylglucosamine pyrophosphorylase / glucosamine-1-phosphate N-acetyltransferase: glmU (EQG70_12805).
4) N-Acetyl-alpha-D-glucosamine 1-phosphate => UDP-N-acetyl-alpha-D-glucosamine. UTP + N-Acetyl-alpha-D-glucosamine 1-phosphate <=> Diphosphate + UDP-N-acetyl-alpha-D-glucosamine (R00416, EC 2.7.7.23). Catalysed by bifunctional UDP-N-acetylglucosamine pyrophosphorylase / glucosamine-1-phosphate N-acetyltransferase: glmU.
5) UDP-N-acetyl-alpha-D-glucosamine => UDP-N-acetyl-3-(1-carboxyvinyl)-D-glucosamine. Phosphoenolpyruvate + UDP-N-acetyl-alpha-D-glucosamine <=> UDP-N-acetyl-3-(1-carboxyvinyl)-D-glucosamine + Orthophosphate (R00660, EC 2.5.1.7). Catalysed by UDP-N-acetylglucosamine 1-carboxyvinyltransferase: murA (EQG70_07170), murA (EQG70_07495).
6) UDP-N-acetyl-3-(1-carboxyvinyl)-D-glucosamine => UDP-N-acetylmuramate. UDP-N-acetylmuramate + NAD+ <=> UDP-N-acetyl-3-(1-carboxyvinyl)-D-glucosamine + NADH + H+ (R03191, EC 1.3.1.98). Catalysed by UDP-N-acetylmuramate dehydrogenase: EQG70_05580. Alternatively: UDP-N-acetylmuramate + NADP+ <=> UDP-N-acetyl-3-(1-carboxyvinyl)-D-glucosamine + NADPH + H+ (R03192, EC 1.3.1.98). Catalysed by UDP-N-acetylmuramate dehydrogenase: EQG70_05580.

Reaction sequence 2
1) alpha-D-Glucose => alpha-D-Glucose 6-phosphate. Polyphosphate + alpha-D-Glucose <=> Polyphosphate + alpha-D-Glucose 6-phosphate (R02189, EC 2.7.1.63). Catalysed by polyphosphate glucokinase: EQG70_11160, EQG70_01095, EQG70_04700.
2) alpha-D-Glucose 6-phosphate <=> D-Glucose 1-phosphate. D-Glucose 1-phosphate <=> alpha-D-Glucose 6-phosphate (R00959, EC 5.4.2.2). Catalysed by phosphoglucomutase: EQG70_14500.
3) D-Glucose 1-phosphate <=> UDP-glucose. UTP + D-Glucose 1-phosphate <=> Diphosphate + UDP-glucose (R00289, EC 2.7.7.9). Catalysed by UTP--glucose-1-phosphate uridylyltransferase: galU (EQG70_06190).

Reaction sequence 3
1) D-Fructose 6-phosphate <=> D-Mannose 6-phosphate. D-Mannose 6-phosphate <=> D-Fructose 6-phosphate (R00772, EC 5.3.1.8). Catalysed by mannose-6-phosphate isomerase: manA (EQG70_03965).
2) D-Mannose 6-phosphate <=> D-Mannose 1-phosphate (R01818, EC 5.4.2.8). Catalysed by phosphomannomutase: EQG70_12340, EQG70_03960.
3) D-Mannose 1-phosphate <=> GDP-mannose. GTP + D-Mannose 1-phosphate <=> Diphosphate + GDP-mannose (R00885, EC 2.7.7.13). Catalysed by mannose-1-phosphate guanylyltransferase: EQG70_13285.

Reaction sequence 4
1) alpha-D-Galactose => alpha-D-Galactose 1-phosphate. ATP + alpha-D-Galactose <=> ADP + alpha-D-Galactose 1-phosphate (R01092, EC 2.7.1.6). Catalysed by galactokinase: galK (EQG70_05125).
2) alpha-D-Galactose 1-phosphate <=> UDP-alpha-D-galactose. UDP-glucose + alpha-D-Galactose 1-phosphate <=> D-Glucose 1-phosphate + UDP-alpha-D-galactose (R00955, EC 2.7.7.12). Catalysed by UDPglucose--hexose-1-phosphate uridylyltransferase: galT (EQG70_05120).

Reaction sequence 5
1) UDP-glucose <=> UDP-alpha-D-galactose (R00291, EC 5.1.3.2). Catalysed by UDP-glucose 4-epimerase: galE (EQG70_06410), EQG70_15610.
2) UDP-alpha-D-galactose <=> UDP-alpha-D-galactofuranose (R00505, EC 5.4.99.9). Catalysed by UDP-galactopyranose mutase: glf (EQG70_06750).

Further reactions
UDP-glucose => UDP-glucuronate. UDP-glucose + H2O + 2 NAD+ <=> UDP-glucuronate + 2 NADH + 2 H+ (R00286, EC 1.1.1.22). Catalysed by UDPglucose 6-dehydrogenase: EQG70_07565.
D-Glucosamine 6-phosphate => D-Fructose 6-phosphate. D-Glucosamine 6-phosphate + H2O <=> D-Fructose 6-phosphate + Ammonia (R00765, EC 3.5.99.6). Catalysed by glucosamine-6-phosphate deaminase: nagB (EQG70_16890), nagB (EQG70_16725).
Chitin => N-Acetyl-D-glucosamine. Chitin + H2O <=> N-Acetyl-D-glucosamine + Chitin (R01206, EC 3.2.1.14). Catalysed by chitinase: EQG70_12795.
Chitin => Chitobiose. Chitin + H2O <=> Chitobiose + Chitin (R02334, EC 3.2.1.14). Catalysed by chitinase: EQG70_12795.
alpha-D-Glucose 6-phosphate <=> beta-D-Fructose 6-phosphate (R02740, EC 5.3.1.9). Catalysed by glucose-6-phosphate isomerase: EQG70_10425.
alpha-D-Glucose 6-phosphate <=> D-Fructose 6-phosphate (R13199, EC 5.3.1.9). Catalysed by glucose-6-phosphate isomerase: EQG70_10425.
D-Glucose 1-phosphate <=> ADP-glucose. ATP + D-Glucose 1-phosphate <=> Diphosphate + ADP-glucose (R00948, EC 2.7.7.27). Catalysed by glucose-1-phosphate adenylyltransferase: glgC (EQG70_10025), EQG70_06910.
UDP-glucose => UDP-6-sulfoquinovose. UDP-glucose + Sulfite <=> UDP-6-sulfoquinovose + H2O (R05775, EC 3.13.1.1). Catalysed by UDP-sulfoquinovose synthase: EQG70_15940.
UDP-L-arabinose <=> UDP-L-arabinofuranose (R09009, EC 5.4.99.9). Catalysed by UDP-galactopyranose mutase: glf.
GDP-L-fucose <=> GDP-4-dehydro-6-deoxy-D-mannose. GDP-L-fucose + NADP+ <=> GDP-4-dehydro-6-deoxy-D-mannose + NADPH + H+ (R05692, EC 1.1.1.271). Catalysed by GDP-L-fucose synthase: EQG70_12560, EQG70_12700.
D-Fructose => D-Fructose 6-phosphate. ATP + D-Fructose <=> ADP + D-Fructose 6-phosphate (R00760, EC 2.7.1.4). Catalysed by fructokinase: EQG70_14630.

Other genes on the map
gmd (EQG70_12555): GDP-mannose 4,6-dehydratase [K01711; EC 4.2.1.47]
gmd (EQG70_12695): GDP-mannose 4,6-dehydratase [K01711; EC 4.2.1.47]

Name of this pathway: Amino sugar and nucleotide sugar metabolism - Kocuria rosea
KEGG pathway krs00520
Class: Metabolism > Glycan biosynthesis and metabolism

Modules complete in this genome
UDP-Glc biosynthesis, Glc => UDP-Glc (M00549)
UDP-Gal biosynthesis, Gal => UDP-Gal (M00554)
UDP-GlcNAc biosynthesis, prokaryotes, Fru-6P => UDP-GlcNAc (M00909)
UDP-MurNAc biosynthesis, Fru-6P => UDP-MurNAc (M00995)
UDP-Galf biosynthesis, UDP-Glc => UDP-Galf (M01004)
GDP-Man biosynthesis, Fru-6P => GDP-Man (M01000)
